MapMan bin: Phytohormone action > jasmonic acid > biosynthesis > allene oxidase synthase (AOS)
Species: Malus domestica
Database: MapMan bin assignment (PLAZA 5.0)
Identifier: 11.7.1.3
Parent bin: Phytohormone action > jasmonic acid > biosynthesis

Genes assigned to this bin (3):
- MD00G1038400
- MD08G1038600
- MD10G1085800
